# Secondary metabolism > nitrogen-containing secondary compounds > glucosinolates

Organism: Galdieria sulphuraria
Source: MapMan bin assignment (Mercator4 X4, Ensembl Plants 39)

Secondary metabolism > nitrogen-containing secondary compounds > glucosinolates > glucosinolate synthesis (5):
Gasu_04390 Gasu_34040 Gasu_35310 Gasu_38980 Gasu_43500

Identifier: 9.3.3
Parent bin: Secondary metabolism > nitrogen-containing secondary compounds
Child terms with annotated genes: Secondary metabolism > nitrogen-containing secondary compounds > glucosinolates > glucosinolate synthesis (5)
